MapMan bin: Cellular respiration > pyruvate oxidation > mitochondrial pyruvate dehydrogenase complex > E1 component subcomplex > beta subunit
Species: Cyanidioschyzon merolae
Database: MapMan bin assignment (Mercator4 X4, Ensembl Plants 39)
Identifier: 2.2.1.1.2
Parent bin: Cellular respiration > pyruvate oxidation > mitochondrial pyruvate dehydrogenase complex > E1 component subcomplex

Genes assigned to this bin (1):
- CYME_CMS327C (pyruvate dehydrogenase E1 beta subunit, mitochondrial precursor)
